Myo-inositol biosynthesis in Aegotheles bennettii

Class: Polyol metabolism. Proteins placed by automatic annotation (unreviewed entries).

Sub-pathway: myo-inositol from D-glucose 6-phosphate
Step 1 of 2: inositol-3-phosphate synthase (EC 5.5.1.4). Genes: Isyna1a (AEGBEN_R14421, A0A7K6USE5)
  D-glucose 6-phosphate = 1D-myo-inositol 3-phosphate [RHEA:10716]
Step 2 of 2: inositol-phosphate phosphatase (EC 3.1.3.25). Genes: Impa2 (AEGBEN_R00825, A0A7K6UPN3)
  a myo-inositol phosphate + H2O = myo-inositol + phosphate [RHEA:24056]

Not placed at a step:
Other members. Genes: Impa1 (AEGBEN_R10417, A0A7K6U0X9)
